Pathway: Phototransduction - fly - Hetaerina americana (American ruby spot damselfly)
KEGG pathway hamr04745
Organism: Hetaerina americana (American ruby spot damselfly) (Eukaryotes > Animals > Insects > other Insecta)
Genes are placed on KEGG's reference pathway by orthology. The organism may not use every step.
Class: Organismal Systems > Sensory system

Interactions and regulation (reference wiring, genes placed by orthology):
Galphaq/Gbeta76C activates norpA/Plc21C.
norpA/Plc21C activates Diacylglycerol and D-myo-Inositol 1,4,5-trisphosphate.
Arachidonate activates 139692491 [TRPC4].
Calcium cation acts indirectly on 139692491 [TRPC4].

Genes:
Galphaq (139690229): (RefSeq) G protein alpha q subunit isoform X1 [K04634]
Gbeta76C (139694574): (RefSeq) guanine nucleotide-binding protein subunit beta-2 [K07972]
norpA (139688407): (RefSeq) 1-phosphatidylinositol 4,5-bisphosphate phosphodiesterase isoform X1 [K05858; EC 3.1.4.11]
Plc21C (139700023): (RefSeq) 1-phosphatidylinositol 4,5-bisphosphate phosphodiesterase classes I and II [K05858; EC 3.1.4.11]
139692491: transient-receptor-potential-like protein [K04967]
